Oxidative phosphorylation in Rickettsia peacockii str. Rustic

Class: Energy metabolism. Proteins placed by automatic annotation (unreviewed entries).

Member: cytochrome-c oxidase (EC 7.1.1.9). Genes: RPR_05760 (C4K2B5)
  4 Fe(II)-[cytochrome c] + O2 + 8 H(+)(in) = 4 Fe(III)-[cytochrome c] + 2 H2O + 4 H(+)(out) [RHEA:11436]
